Organism: Bartonella tribocorum CIP 105476. Proteins placed by automatic annotation (unreviewed entries).

Sub-pathway: 5-phospho-alpha-D-ribose 1-diphosphate from D-ribose 5-phosphate (route I)
Step 1 of 1: ribose-phosphate diphosphokinase (EC 2.7.6.1). Genes: prsA (BT_0728, A9IR91)
  D-ribose 5-phosphate + ATP = 5-phospho-alpha-D-ribose 1-diphosphate + AMP + H(+) [RHEA:15609]

Pathway: 5-phospho-alpha-D-ribose 1-diphosphate biosynthesis (metabolic intermediate biosynthesis) in Bartonella tribocorum CIP 105476.
